(R)-mevalonate degradation in Salegentibacter holothuriorum

Class: Metabolic intermediate metabolism. Proteins placed by automatic annotation (unreviewed entries).

Sub-pathway: (S)-3-hydroxy-3-methylglutaryl-CoA from (R)-mevalonate
Step 1 of 1: hydroxymethylglutaryl-CoA reductase (EC 1.1.1.88). Genes: SAMN05660776_1102 (A0A1T5BDI4)
  (R)-mevalonate + 2 NAD(+) + CoA = (3S)-3-hydroxy-3-methylglutaryl-CoA + 2 NADH + 2 H(+) [RHEA:14833]
